Fatty acid synthesis in Kytococcus sedentarius 262 KSED
Subsystem of AGORA2 Kytococcus sedentarius 262 KSED, a genome-scale metabolic model of Kytococcus sedentarius 262 KSED, version 2.01. It holds 74 reactions and 7 genes.
Reactions are grouped by the subsystem they have in other AGORA2 strains.

reaction | equation | compartment | EC | gene rule | PMID
3OAR100: 3-oxoacyl-[acyl-carrier-protein] reductase (n-C10:0) | 3-Oxodecanoyl-[acyl-carrier protein] + proton + Nicotinamide adenine dinucleotide phosphate - reduced <=> (R)-3-Hydroxydecanoyl-[acyl-carrier protein] + Nicotinamide adenine dinucleotide phosphate | cytoplasm | 1.1.1.100 | Kytococcus_sedentarius_262_KSED__.RAST.CDS.757 | -
3OAR10M11: 10-methyl-3-oxo-undecanoyl-ACPNADP+ oxidoreductase | 10-methyl-3-oxo-undecanoyl-ACP + proton + Nicotinamide adenine dinucleotide phosphate - reduced <=> 10-methyl-3-hydroxy-undecanoyl-ACP + Nicotinamide adenine dinucleotide phosphate | cytoplasm | 1.1.1.100 | Kytococcus_sedentarius_262_KSED__.RAST.CDS.757 | -
3OAR120: 3-oxoacyl-[acyl-carrier-protein] reductase (n-C12:0) | 3-Oxododecanoyl-[acyl-carrier protein] + proton + Nicotinamide adenine dinucleotide phosphate - reduced <=> (R)-3-Hydroxydodecanoyl-[acyl-carrier protein] + Nicotinamide adenine dinucleotide phosphate | cytoplasm | 1.1.1.100 | Kytococcus_sedentarius_262_KSED__.RAST.CDS.757 | -
3OAR12M13: 12-methyl-3-oxo-tridecanoyl-ACPNADP+ oxidoreductase | 12-methyl-3-oxo-tridecanoyl-ACP + proton + Nicotinamide adenine dinucleotide phosphate - reduced <=> 12-methyl-3-hydroxy-tridecanoyl-ACP + Nicotinamide adenine dinucleotide phosphate | cytoplasm | 1.1.1.100 | Kytococcus_sedentarius_262_KSED__.RAST.CDS.757 | -
3OAR140: 3-oxoacyl-[acyl-carrier-protein] reductase (n-C14:0) | 3-Oxotetradecanoyl-[acyl-carrier protein] + proton + Nicotinamide adenine dinucleotide phosphate - reduced <=> (R)-3-Hydroxytetradecanoyl-[acyl-carrier protein] + Nicotinamide adenine dinucleotide phosphate | cytoplasm | 1.1.1.100 | Kytococcus_sedentarius_262_KSED__.RAST.CDS.757 | -
3OAR14M15: 14-methyl-3-oxo-pentadecanoyl-ACPNADP+ oxidoreductase | 14-methyl-3-oxo-pentadecanoyl-ACP + proton + Nicotinamide adenine dinucleotide phosphate - reduced <=> 14-methyl-3-hydroxy-pentadecanoyl-ACP + Nicotinamide adenine dinucleotide phosphate | cytoplasm | 1.1.1.100 | Kytococcus_sedentarius_262_KSED__.RAST.CDS.757 | -
3OAR160: 3-oxoacyl-[acyl-carrier-protein] reductase (n-C16:0) | 3-Oxohexadecanoyl-[acyl-carrier protein] + proton + Nicotinamide adenine dinucleotide phosphate - reduced <=> R-3-hydroxypalmitoyl-[acyl-carrier protein] + Nicotinamide adenine dinucleotide phosphate | cytoplasm | 1.1.1.100 | Kytococcus_sedentarius_262_KSED__.RAST.CDS.757 | -
3OAR180: 3-oxoacyl-[acyl-carrier-protein] reductase (n-C18:0) | 3-Oxooctadecanoyl-[acyl-carrier protein] + proton + Nicotinamide adenine dinucleotide phosphate - reduced <=> (R)-3-Hydroxyoctadecanoyl-[acyl-carrier protein] + Nicotinamide adenine dinucleotide phosphate | cytoplasm | 1.1.1.100 | Kytococcus_sedentarius_262_KSED__.RAST.CDS.757 | -
3OAR4M5: 4-methyl-3-oxo-pentanoyl-ACPNADP+ oxidoreductase | 4-methyl-3-oxo-pentanoyl-ACP + proton + Nicotinamide adenine dinucleotide phosphate - reduced <=> 4-methyl-3-hydroxy-pentanoyl-ACP + Nicotinamide adenine dinucleotide phosphate | cytoplasm | 1.1.1.100 | Kytococcus_sedentarius_262_KSED__.RAST.CDS.757 | -
3OAR60: 3-oxoacyl-[acyl-carrier-protein] reductase (n-C6:0) | 3-Oxohexanoyl-[acyl-carrier protein] + proton + Nicotinamide adenine dinucleotide phosphate - reduced <=> (R)-3-Hydroxyhexanoyl-[acyl-carrier protein] + Nicotinamide adenine dinucleotide phosphate | cytoplasm | 1.1.1.100 | Kytococcus_sedentarius_262_KSED__.RAST.CDS.757 | -
3OAR6M7: 6-methyl-3-oxo-heptanoyl-ACPNADP+ oxidoreductase | 6-methyl-3-oxo-heptanoyl-ACP + proton + Nicotinamide adenine dinucleotide phosphate - reduced <=> 6-methyl-3-hydroxy-heptanoyl-ACP + Nicotinamide adenine dinucleotide phosphate | cytoplasm | 1.1.1.100 | Kytococcus_sedentarius_262_KSED__.RAST.CDS.757 | -
3OAR80: 3-oxoacyl-[acyl-carrier-protein] reductase (n-C8:0) | 3-Oxooctanoyl-[acyl-carrier protein] + proton + Nicotinamide adenine dinucleotide phosphate - reduced <=> (R)-3-Hydroxyoctanoyl-[acyl-carrier protein] + Nicotinamide adenine dinucleotide phosphate | cytoplasm | 1.1.1.100 | Kytococcus_sedentarius_262_KSED__.RAST.CDS.757 | -
3OAR8M9: 8-methyl-3-oxo-nonanoyl-ACPNADP+ oxidoreductase | 8-methyl-3-oxo-nonanoyl-ACP + proton + Nicotinamide adenine dinucleotide phosphate - reduced <=> 8-methyl-3-hydroxy-nonanoyl-ACP + Nicotinamide adenine dinucleotide phosphate | cytoplasm | 1.1.1.100 | Kytococcus_sedentarius_262_KSED__.RAST.CDS.757 | -
FACOAL140i: Fatty-Acid- Coenzyme A Ligase (Tetradecanoate) | ATP + Coenzyme A + tetradecanoate (n-C14:0) => AMP + Diphosphate + Tetradecanoyl-CoA (n-C14:0CoA) | cytoplasm | 6.2.1.3 | Kytococcus_sedentarius_262_KSED__.RAST.CDS.1749 or Kytococcus_sedentarius_262_KSED__.RAST.CDS.492 or Kytococcus_sedentarius_262_KSED__.RAST.CDS.539 or Kytococcus_sedentarius_262_KSED__.RAST.CDS.643 or Kytococcus_sedentarius_262_KSED__.RAST.CDS.540 or Kytococcus_sedentarius_262_KSED__.RAST.CDS.1843 | -
FACOAL160i: C160 Fatty Acid Activation | ATP + Coenzyme A + Hexadecanoate (n-C16:0) => AMP + Palmitoyl-CoA (n-C16:0CoA) + Diphosphate | cytoplasm | 6.2.1.3 | Kytococcus_sedentarius_262_KSED__.RAST.CDS.643 or Kytococcus_sedentarius_262_KSED__.RAST.CDS.539 or Kytococcus_sedentarius_262_KSED__.RAST.CDS.492 or Kytococcus_sedentarius_262_KSED__.RAST.CDS.1749 or Kytococcus_sedentarius_262_KSED__.RAST.CDS.540 or Kytococcus_sedentarius_262_KSED__.RAST.CDS.1843 | -
FACOAL161: Fatty-Acid- Coenzyme A Ligase (Hexadecenoate) | ATP + Coenzyme A + Hexadecenoate (n-C16:1) <=> AMP + Hexadecenoyl-CoA (n-C16:1CoA) + Diphosphate | cytoplasm | - | Kytococcus_sedentarius_262_KSED__.RAST.CDS.1843 or Kytococcus_sedentarius_262_KSED__.RAST.CDS.540 or Kytococcus_sedentarius_262_KSED__.RAST.CDS.492 or Kytococcus_sedentarius_262_KSED__.RAST.CDS.643 or Kytococcus_sedentarius_262_KSED__.RAST.CDS.539 or Kytococcus_sedentarius_262_KSED__.RAST.CDS.1749 | -
FACOAL180i: C180 Fatty Acid Activation | ATP + Coenzyme A + octadecanoate (n-C18:0) => AMP + Diphosphate + Stearoyl-CoA (n-C18:0CoA) | cytoplasm | 6.2.1.3 | Kytococcus_sedentarius_262_KSED__.RAST.CDS.643 or Kytococcus_sedentarius_262_KSED__.RAST.CDS.539 or Kytococcus_sedentarius_262_KSED__.RAST.CDS.492 or Kytococcus_sedentarius_262_KSED__.RAST.CDS.1749 or Kytococcus_sedentarius_262_KSED__.RAST.CDS.540 or Kytococcus_sedentarius_262_KSED__.RAST.CDS.1843 | -
FACOAL181i: C181 Fatty Acid Activation | ATP + Coenzyme A + octadecenoate (n-C18:1) => AMP + Octadecenoyl-CoA (n-C18:1CoA) + Diphosphate | cytoplasm | 6.2.1.3 | Kytococcus_sedentarius_262_KSED__.RAST.CDS.492 or Kytococcus_sedentarius_262_KSED__.RAST.CDS.539 or Kytococcus_sedentarius_262_KSED__.RAST.CDS.643 or Kytococcus_sedentarius_262_KSED__.RAST.CDS.1749 or Kytococcus_sedentarius_262_KSED__.RAST.CDS.1843 or Kytococcus_sedentarius_262_KSED__.RAST.CDS.540 | -
FACOALAI15: fatty-acid--CoA ligase (ANTEISO15) | ATP + Coenzyme A + Fatty acid (Anteiso-C15:0) <=> fa4coa,Anteiso-C15:0 CoA Anteisopentadecanoyl-CoA + AMP + Diphosphate | cytoplasm | 6.2.1.3 | Kytococcus_sedentarius_262_KSED__.RAST.CDS.1749 or Kytococcus_sedentarius_262_KSED__.RAST.CDS.492 or Kytococcus_sedentarius_262_KSED__.RAST.CDS.643 or Kytococcus_sedentarius_262_KSED__.RAST.CDS.539 or Kytococcus_sedentarius_262_KSED__.RAST.CDS.1843 or Kytococcus_sedentarius_262_KSED__.RAST.CDS.540 | -
FACOALAI17: fatty-acid--CoA ligase (ANTEISO17) | ATP + Coenzyme A + Fatty acid (Anteiso-C17:0) <=> fa12coa,Anteiso-C17:0 CoA Anteisoheptadecanoyl-CoA + AMP + Diphosphate | cytoplasm | 6.2.1.3 | Kytococcus_sedentarius_262_KSED__.RAST.CDS.1749 or Kytococcus_sedentarius_262_KSED__.RAST.CDS.643 or Kytococcus_sedentarius_262_KSED__.RAST.CDS.539 or Kytococcus_sedentarius_262_KSED__.RAST.CDS.492 or Kytococcus_sedentarius_262_KSED__.RAST.CDS.540 or Kytococcus_sedentarius_262_KSED__.RAST.CDS.1843 | -
FACOALI14: fatty-acid--CoA ligase (ISO14) | ATP + Coenzyme A + Fatty acid (Iso-C14:0) <=> AMP + fa1coa,Iso-C14:0 CoA Isotetradecanoyl-CoA + Diphosphate | cytoplasm | 6.2.1.3 | Kytococcus_sedentarius_262_KSED__.RAST.CDS.492 or Kytococcus_sedentarius_262_KSED__.RAST.CDS.643 or Kytococcus_sedentarius_262_KSED__.RAST.CDS.539 or Kytococcus_sedentarius_262_KSED__.RAST.CDS.1749 or Kytococcus_sedentarius_262_KSED__.RAST.CDS.540 or Kytococcus_sedentarius_262_KSED__.RAST.CDS.1843 | -
FACOALI15: fatty-acid--CoA ligase (ISO15) | ATP + Coenzyme A + Fatty acid (Iso-C15:0) <=> AMP + fa3coa,Iso-C15:0 CoA Isopentadecanoyl-CoA + Diphosphate | cytoplasm | 6.2.1.3 | Kytococcus_sedentarius_262_KSED__.RAST.CDS.1843 or Kytococcus_sedentarius_262_KSED__.RAST.CDS.540 or Kytococcus_sedentarius_262_KSED__.RAST.CDS.492 or Kytococcus_sedentarius_262_KSED__.RAST.CDS.539 or Kytococcus_sedentarius_262_KSED__.RAST.CDS.643 or Kytococcus_sedentarius_262_KSED__.RAST.CDS.1749 | -
FACOALI16: fatty-acid--CoA ligase (ISO16) | ATP + Coenzyme A + Fatty acid (iso-C16:0) <=> AMP + fa6coa,Iso-C16:0 CoA Isohexadecanoyl-CoA + Diphosphate | cytoplasm | 6.2.1.3 | Kytococcus_sedentarius_262_KSED__.RAST.CDS.540 or Kytococcus_sedentarius_262_KSED__.RAST.CDS.1843 or Kytococcus_sedentarius_262_KSED__.RAST.CDS.539 or Kytococcus_sedentarius_262_KSED__.RAST.CDS.643 or Kytococcus_sedentarius_262_KSED__.RAST.CDS.492 or Kytococcus_sedentarius_262_KSED__.RAST.CDS.1749 | -
FACOALI17: fatty-acid--CoA ligase (ISO17) | ATP + Coenzyme A + Fatty acid (Iso-C17:0) <=> AMP + fa11coa, Iso-C17:0 CoA Isoheptadecanoyl-CoA + Diphosphate | cytoplasm | 6.2.1.3 | Kytococcus_sedentarius_262_KSED__.RAST.CDS.1843 or Kytococcus_sedentarius_262_KSED__.RAST.CDS.540 or Kytococcus_sedentarius_262_KSED__.RAST.CDS.1749 or Kytococcus_sedentarius_262_KSED__.RAST.CDS.539 or Kytococcus_sedentarius_262_KSED__.RAST.CDS.643 or Kytococcus_sedentarius_262_KSED__.RAST.CDS.492 | -
3HAD10M12: 10-methyl-3-hydroxy-dodecanoyl-ACP hydro-lyase | 10-methyl-3-hydroxy-dodecanoyl-ACP => 10-methyl-trans-dodec-2-enoyl-ACP + Water | cytoplasm | 4.2.1.59 | - | -
EAR10M12: 10mtddec2eACP[c][e]:nad[c]P+ oxidoreductase (A-specific) | 10-methyl-trans-dodec-2-enoyl-ACP + proton + Nicotinamide adenine dinucleotide phosphate - reduced => 10-methyl-dodecanoyl-ACP + Nicotinamide adenine dinucleotide phosphate | cytoplasm | 1.3.1.10 | - | -
3OAS10M12: 10-methyl-dodecanoyl-ACPmalonyl-[acyl-carrier-protein] C-acyltransferase (decarboxylating) | 10-methyl-dodecanoyl-ACP + proton + Malonyl-[acyl-carrier protein] => 12-methyl-3-oxo-tetra-decanoyl-ACP + acyl carrier protein + Carbon dioxide | cytoplasm | 2.3.1.41 | - | -
3OAR12M14: 12-methyl-3-oxo-tetra-decanoyl-ACPNADP+ oxidoreductase | 12-methyl-3-oxo-tetra-decanoyl-ACP + proton + Nicotinamide adenine dinucleotide phosphate - reduced <=> 12-methyl-3-hydroxy-tetra-decanoyl-ACP + Nicotinamide adenine dinucleotide phosphate | cytoplasm | 1.1.1.100 | Kytococcus_sedentarius_262_KSED__.RAST.CDS.757 | -
3HAD12M14: 12-methyl-3-hydroxy-tetra-decanoyl-ACP hydro-lyase | 12-methyl-3-hydroxy-tetra-decanoyl-ACP => 12-methyl-trans-tetra-dec-2-enoyl-ACP + Water | cytoplasm | 4.2.1.59 | - | -
EAR12M14x: 12-methyl-trans-tetra-dec-2-enoyl-ACPNAD+ oxidoreductase (A-specific) | 12-methyl-trans-tetra-dec-2-enoyl-ACP + proton + Nicotinamide adenine dinucleotide - reduced => 12-methyl-tetra-decanoyl-ACP + Nicotinamide adenine dinucleotide | cytoplasm | 1.3.1.9 | - | -
3OAS12M14: 12-methyl-tetra-decanoyl-ACPmalonyl-[acyl-carrier-protein] C-acyltransferase (decarboxylating) | 12-methyl-tetra-decanoyl-ACP + proton + Malonyl-[acyl-carrier protein] => 14-methyl-3-oxo-hexa-decanoyl-ACP + acyl carrier protein + Carbon dioxide | cytoplasm | 2.3.1.41 | - | -
3OAR14M16: 14-methyl-3-oxo-hexa-decanoyl-ACPNADP+ oxidoreductase | 14-methyl-3-oxo-hexa-decanoyl-ACP + proton + Nicotinamide adenine dinucleotide phosphate - reduced <=> 14-methyl-3-hydroxy-hexa-decanoyl-ACP + Nicotinamide adenine dinucleotide phosphate | cytoplasm | 1.1.1.100 | Kytococcus_sedentarius_262_KSED__.RAST.CDS.757 | -
3HAD14M16: 14-methyl-3-hydroxy-hexa-decanoyl-ACP hydro-lyase | 14-methyl-3-hydroxy-hexa-decanoyl-ACP => 14-methyl-trans-hexa-dec-2-enoyl-ACP + Water | cytoplasm | 4.2.1.59 | - | -
EAR14M16: 14mtpalm2eACP[c][e]:nad[c]P+ oxidoreductase (A-specific) | 14-methyl-trans-hexa-dec-2-enoyl-ACP + proton + Nicotinamide adenine dinucleotide phosphate - reduced => 14-methyl-hexa-decanoyl-ACP + Nicotinamide adenine dinucleotide phosphate | cytoplasm | 1.3.1.10 | - | -
C180SNrev: Fatty acid biosynthesis (n-C18:0), reversed | 7 acyl carrier protein + 7 Carbon dioxide + 8 Water + 16 Nicotinamide adenine dinucleotide phosphate + Octadecanoyl-ACP (n-C18:0ACP) => Acetoacetyl-ACP + 23 proton + 7 Malonyl-[acyl-carrier protein] + 16 Nicotinamide adenine dinucleotide phosphate - reduced | cytoplasm | - | - | -
3OAR40: 3-oxoacyl-[acyl-carrier-protein] reductase (n-C4:0) | Acetoacetyl-ACP + proton + Nicotinamide adenine dinucleotide phosphate - reduced <=> (3R)-3-Hydroxyacyl-[acyl-carrier protein] + Nicotinamide adenine dinucleotide phosphate | cytoplasm | 1.1.1.100 | Kytococcus_sedentarius_262_KSED__.RAST.CDS.757 | -
3OAS11M12: 11-methyl-dodecanoyl-ACPmalonyl-[acyl-carrier-protein] C-acyltransferase (decarboxylating) | 11-methyl-dodecanoyl-ACP + proton + Malonyl-[acyl-carrier protein] => 13-methyl-3-oxo-tetra-decanoyl-ACP + acyl carrier protein + Carbon dioxide | cytoplasm | 2.3.1.41 | - | -
3OAR13M14: 13-methyl-3-oxo-tetra-decanoyl-ACPNADP+ oxidoreductase | 13-methyl-3-oxo-tetra-decanoyl-ACP + proton + Nicotinamide adenine dinucleotide phosphate - reduced <=> 13-methyl-3-hydroxy-tetra-decanoyl-ACP + Nicotinamide adenine dinucleotide phosphate | cytoplasm | 1.1.1.100 | Kytococcus_sedentarius_262_KSED__.RAST.CDS.757 | -
3HAD13M14: 13-methyl-3-hydroxy-tetra-decanoyl-ACP hydro-lyase | 13-methyl-3-hydroxy-tetra-decanoyl-ACP => 13-methyl-trans-tetra-dec-2-enoyl-ACP + Water | cytoplasm | 4.2.1.59 | - | -
EAR13M14x: 13-methyl-trans-tetra-dec-2-enoyl-ACPNAD+ oxidoreductase (A-specific) | 13-methyl-trans-tetra-dec-2-enoyl-ACP + proton + Nicotinamide adenine dinucleotide - reduced => 13-methyl-tetra-decanoyl-ACP + Nicotinamide adenine dinucleotide | cytoplasm | 1.3.1.9 | - | -
3OAS13M14: 13-methyl-tetra-decanoyl-ACPmalonyl-[acyl-carrier-protein] C-acyltransferase (decarboxylating) | 13-methyl-tetra-decanoyl-ACP + proton + Malonyl-[acyl-carrier protein] => 15-methyl-3-oxo-hexa-decanoyl-ACP + acyl carrier protein + Carbon dioxide | cytoplasm | 2.3.1.41 | - | -
3OAR15M16: 15-methyl-3-oxo-hexa-decanoyl-ACPNADP+ oxidoreductase | 15-methyl-3-oxo-hexa-decanoyl-ACP + proton + Nicotinamide adenine dinucleotide phosphate - reduced <=> 15-methyl-3-hydroxy-hexa-decanoyl-ACP + Nicotinamide adenine dinucleotide phosphate | cytoplasm | 1.1.1.100 | Kytococcus_sedentarius_262_KSED__.RAST.CDS.757 | -
3HAD15M16: 15-methyl-3-hydroxy-hexa-decanoyl-ACP hydro-lyase | 15-methyl-3-hydroxy-hexa-decanoyl-ACP => 15-methyl-trans-hexa-dec-2-enoyl-ACP + Water | cytoplasm | 4.2.1.59 | - | -
EAR15M16: 15mtpalm2eACP[c][e]:nad[c]P+ oxidoreductase (A-specific) | 15-methyl-trans-hexa-dec-2-enoyl-ACP + proton + Nicotinamide adenine dinucleotide phosphate - reduced => 15-methyl-hexa-decanoyl-ACP + Nicotinamide adenine dinucleotide phosphate | cytoplasm | 1.3.1.10 | - | -
3OAS3M4: 3-methylbutanoyl-ACPmalonyl-[acyl-carrier-protein] C-acyltransferase (decarboxylating) | 3-methylbutanoyl-ACP,isovaleryl-ACP + proton + Malonyl-[acyl-carrier protein] => 5-methyl-3-oxo-hexanoyl-ACP + acyl carrier protein + Carbon dioxide | cytoplasm | 2.3.1.41 | - | -
3OAR5M6: 5-methyl-3-oxo-hexanoyl-ACPNADP+ oxidoreductase | 5-methyl-3-oxo-hexanoyl-ACP + proton + Nicotinamide adenine dinucleotide phosphate - reduced <=> 5-methyl-3-hydroxy-hexanoyl-ACP + Nicotinamide adenine dinucleotide phosphate | cytoplasm | 1.1.1.100 | Kytococcus_sedentarius_262_KSED__.RAST.CDS.757 | -
3HAD5M6: 5-methyl-3-hydroxy-hexanoyl-ACP hydro-lyase | 5-methyl-3-hydroxy-hexanoyl-ACP => 5-methyl-trans-hex-2-enoyl-ACP + Water | cytoplasm | 4.2.1.59 | - | -
EAR5M6: 5mthex2eACP[c][e]:nad[c]P+ oxidoreductase (A-specific) | 5-methyl-trans-hex-2-enoyl-ACP + proton + Nicotinamide adenine dinucleotide phosphate - reduced => 5-methyl-hexanoyl-ACP + Nicotinamide adenine dinucleotide phosphate | cytoplasm | 1.3.1.10 | - | -
3OAS5M6: 5-methyl-hexanoyl-ACPmalonyl-[acyl-carrier-protein] C-acyltransferase (decarboxylating) | 5-methyl-hexanoyl-ACP + proton + Malonyl-[acyl-carrier protein] => 7-methyl-3-oxo-octanoyl-ACP + acyl carrier protein + Carbon dioxide | cytoplasm | 2.3.1.41 | - | -
3OAR7M8: 7-methyl-3-oxo-octanoyl-ACPNADP+ oxidoreductase | 7-methyl-3-oxo-octanoyl-ACP + proton + Nicotinamide adenine dinucleotide phosphate - reduced <=> 7-methyl-3-hydroxy-octanoyl-ACP + Nicotinamide adenine dinucleotide phosphate | cytoplasm | 1.1.1.100 | Kytococcus_sedentarius_262_KSED__.RAST.CDS.757 | -
3HAD7M8: 7-methyl-3-hydroxy-octanoyl-ACP hydro-lyase | 7-methyl-3-hydroxy-octanoyl-ACP => 7-methyl-trans-oct-2-enoyl-ACP + Water | cytoplasm | 4.2.1.59 | - | -
EAR7M8: 7mtoct2eACP[c][e]:nad[c]P+ oxidoreductase (A-specific) | 7-methyl-trans-oct-2-enoyl-ACP + proton + Nicotinamide adenine dinucleotide phosphate - reduced => 7-methyl-octanoyl-ACP + Nicotinamide adenine dinucleotide phosphate | cytoplasm | 1.3.1.10 | - | -
3OAS7M8: 7-methyl-octanoyl-ACPmalonyl-[acyl-carrier-protein] C-acyltransferase (decarboxylating) | 7-methyl-octanoyl-ACP + proton + Malonyl-[acyl-carrier protein] => 9-methyl-3-oxo-decanoyl-ACP + acyl carrier protein + Carbon dioxide | cytoplasm | 2.3.1.41 | - | -
3OAR9M10: 9-methyl-3-oxo-decanoyl-ACPNADP+ oxidoreductase | 9-methyl-3-oxo-decanoyl-ACP + proton + Nicotinamide adenine dinucleotide phosphate - reduced <=> 9-methyl-3-hydroxy-decanoyl-ACP + Nicotinamide adenine dinucleotide phosphate | cytoplasm | 1.1.1.100 | Kytococcus_sedentarius_262_KSED__.RAST.CDS.757 | -
3HAD9M10: 9-methyl-3-hydroxy-decanoyl-ACP hydro-lyase | 9-methyl-3-hydroxy-decanoyl-ACP => 9-methyl-trans-dec-2-enoyl-ACP + Water | cytoplasm | 4.2.1.59 | - | -
EAR9M10x: 9-methyl-trans-dec-2-enoyl-ACPNAD+ oxidoreductase (A-specific) | 9-methyl-trans-dec-2-enoyl-ACP + proton + Nicotinamide adenine dinucleotide - reduced => 9-methyl-decanoyl-ACP + Nicotinamide adenine dinucleotide | cytoplasm | 1.3.1.9 | - | -
3OAS9M10: 9-methyl-decanoyl-ACPmalonyl-[acyl-carrier-protein] C-acyltransferase (decarboxylating) | 9-methyl-decanoyl-ACP + proton + Malonyl-[acyl-carrier protein] => 11-methyl-3-oxo-dodecanoyl-ACP + acyl carrier protein + Carbon dioxide | cytoplasm | 2.3.1.41 | - | -
3OAR11M12: 11-methyl-3-oxo-dodecanoyl-ACPNADP+ oxidoreductase | 11-methyl-3-oxo-dodecanoyl-ACP + proton + Nicotinamide adenine dinucleotide phosphate - reduced <=> 11-methyl-3-hydroxy-dodecanoyl-ACP + Nicotinamide adenine dinucleotide phosphate | cytoplasm | 1.1.1.100 | Kytococcus_sedentarius_262_KSED__.RAST.CDS.757 | -
3HAD11M12: 11-methyl-3-hydroxy-dodecanoyl-ACP hydro-lyase | 11-methyl-3-hydroxy-dodecanoyl-ACP => 11-methyl-trans-dodec-2-enoyl-ACP + Water | cytoplasm | 4.2.1.59 | - | -
EAR11M12x: 11-methyl-trans-dodec-2-enoyl-ACPNAD+ oxidoreductase (A-specific) | 11-methyl-trans-dodec-2-enoyl-ACP + proton + Nicotinamide adenine dinucleotide - reduced => 11-methyl-dodecanoyl-ACP + Nicotinamide adenine dinucleotide | cytoplasm | 1.3.1.9 | - | -
3OAS4M3O6: 4-methyl-3-oxo-hexanoyl-ACPmalonyl-[acyl-carrier-protein] C-acyltransferase (decarboxylating) | 2-methylbutanoyl-ACP,2-methylbutyryl-ACP + proton + Malonyl-[acyl-carrier protein] => 4-methyl-3-oxo-hexanoyl-ACP + acyl carrier protein + Carbon dioxide | cytoplasm | 2.3.1.41 | - | -
3OAR4M6: 4-methyl-3-oxo-hexanoyl-ACPNADP+ oxidoreductase | 4-methyl-3-oxo-hexanoyl-ACP + proton + Nicotinamide adenine dinucleotide phosphate - reduced <=> 4-methyl-3-hydroxy-hexanoyl-ACP + Nicotinamide adenine dinucleotide phosphate | cytoplasm | 1.1.1.100 | Kytococcus_sedentarius_262_KSED__.RAST.CDS.757 | -
3HAD4M6: 4-methyl-3-hydroxy-hexanoyl-ACP hydro-lyase | 4-methyl-3-hydroxy-hexanoyl-ACP => 4-methyl-trans-hex-2-enoyl-ACP + Water | cytoplasm | 4.2.1.59 | - | -
EAR4M6: 4mthex2eACP[c][e]:nad[c]P+ oxidoreductase (A-specific) | 4-methyl-trans-hex-2-enoyl-ACP + proton + Nicotinamide adenine dinucleotide phosphate - reduced => 4-methyl-hexanoyl-ACP + Nicotinamide adenine dinucleotide phosphate | cytoplasm | 1.3.1.10 | - | -
3OAS4M6: 4-methyl-hexanoyl-ACPmalonyl-[acyl-carrier-protein] C-acyltransferase (decarboxylating) | 4-methyl-hexanoyl-ACP + proton + Malonyl-[acyl-carrier protein] => 6-methyl-3-oxo-octanoyl-ACP + acyl carrier protein + Carbon dioxide | cytoplasm | 2.3.1.41 | - | -
3OAR6M8: 6-methyl-3-oxo-octanoyl-ACPNADP+ oxidoreductase | 6-methyl-3-oxo-octanoyl-ACP + proton + Nicotinamide adenine dinucleotide phosphate - reduced <=> 6-methyl-3-hydroxy-octanoyl-ACP + Nicotinamide adenine dinucleotide phosphate | cytoplasm | 1.1.1.100 | Kytococcus_sedentarius_262_KSED__.RAST.CDS.757 | -
3HAD6M8: 6-methyl-3-hydroxy-octanoyl-ACP hydro-lyase | 6-methyl-3-hydroxy-octanoyl-ACP => 6-methyl-trans-oct-2-enoyl-ACP + Water | cytoplasm | 4.2.1.59 | - | -
EAR6M8x: 6-methyl-trans-oct-2-enoyl-ACPNAD+ oxidoreductase (A-specific) | 6-methyl-trans-oct-2-enoyl-ACP + proton + Nicotinamide adenine dinucleotide - reduced => 6-methyl-octanoyl-ACP + Nicotinamide adenine dinucleotide | cytoplasm | 1.3.1.9 | - | -
3OAS6M8: 6-methyl-octanoyl-ACPmalonyl-[acyl-carrier-protein] C-acyltransferase (decarboxylating) | 6-methyl-octanoyl-ACP + proton + Malonyl-[acyl-carrier protein] => 8-methyl-3-oxo-decanoyl-ACP + acyl carrier protein + Carbon dioxide | cytoplasm | 2.3.1.41 | - | -
3OAR8M10: 8-methyl-3-oxo-decanoyl-ACPNADP+ oxidoreductase | 8-methyl-3-oxo-decanoyl-ACP + proton + Nicotinamide adenine dinucleotide phosphate - reduced <=> 8-methyl-3-hydroxy-decanoyl-ACP + Nicotinamide adenine dinucleotide phosphate | cytoplasm | 1.1.1.100 | Kytococcus_sedentarius_262_KSED__.RAST.CDS.757 | -
3HAD8M10: 8-methyl-3-hydroxy-decanoyl-ACP hydro-lyase | 8-methyl-3-hydroxy-decanoyl-ACP => 8-methyl-trans-dec-2-enoyl-ACP + Water | cytoplasm | 4.2.1.59 | - | -
EAR8M10x: 8-methyl-trans-dec-2-enoyl-ACPNAD+ oxidoreductase (A-specific) | 8-methyl-trans-dec-2-enoyl-ACP + proton + Nicotinamide adenine dinucleotide - reduced => 8-methyl-decanoyl-ACP + Nicotinamide adenine dinucleotide | cytoplasm | 1.3.1.9 | - | -
3OAS8M10: 8-methyl-decanoyl-ACPmalonyl-[acyl-carrier-protein] C-acyltransferase (decarboxylating) | 8-methyl-decanoyl-ACP + proton + Malonyl-[acyl-carrier protein] => 10-methyl-3-oxo-dodecanoyl-ACP + acyl carrier protein + Carbon dioxide | cytoplasm | 2.3.1.41 | - | -
3OAR10M12: 10-methyl-3-oxo-dodecanoyl-ACPNADP+ oxidoreductase | 10-methyl-3-oxo-dodecanoyl-ACP + proton + Nicotinamide adenine dinucleotide phosphate - reduced <=> 10-methyl-3-hydroxy-dodecanoyl-ACP + Nicotinamide adenine dinucleotide phosphate | cytoplasm | 1.1.1.100 | Kytococcus_sedentarius_262_KSED__.RAST.CDS.757 | -